AGORA2 Methylobacterium mesophilicum SR1 6 6: Methionine and cysteine metabolism
Organism: Methylobacterium mesophilicum SR1 6 6
23 reactions and 36 genes.
Reactions are grouped by the subsystem they have in other AGORA2 strains.

reaction | equation | compartment | EC | gene rule | PMID
AHC: Adenosylhomocysteinase | S-Adenosyl-L-homocysteine + H2O <=> Adenosine + L-homocysteine | cytoplasm | 3.3.1.1 | g.32388.CDS.4662 or g.32388.CDS.2765 or g.32388.CDS.5120 | -
AHSERL3: O-Acetyl-L-homoserine acetate-lyase | O-Acetyl-L-homoserine + Reduced thioredoxin + thiosulfate(2-) <=> Acetate + H+ + L-homocysteine + Sulfite + Oxidized thioredoxin | cytoplasm | 2.5.1.49 | 908290.3.peg.3259 or 908290.3.peg.5245 | -
CYSS3r: cysteine synthase (Thiosulfate) | O-Acetyl-L-serine + Reduced thioredoxin + thiosulfate(2-) <=> Acetate + L-cysteine + H+ + Sulfite + Oxidized thioredoxin | cytoplasm | 2.5.1.47 | 908290.3.peg.1111 or 908290.3.peg.4538 | -
CYSDS: Cysteine Desulfhydrase | L-cysteine + H2O => Hydrogen sulfide + Ammonium + Pyruvate | cytoplasm | 4.4.1.1 | g.32388.CDS.1702 or g.32388.CDS.4975 | -
AHSERL2: O-acetylhomoserine (thiol)-lyase | O-Acetyl-L-homoserine + Hydrogen sulfide => Acetate + H+ + L-homocysteine | cytoplasm | 2.5.1.49 | 908290.3.3259.peg or 908290.3.5245.peg | -
CYSTS: Cystathionine Beta-Synthase | L-homocysteine + L-serine => L-cystathionine + H2O | cytoplasm | 4.2.1.22 | 908290.3.1111_5.peg or 908290.3.4538_7.peg | -
CYSTGL: Cystathionine G-Lyase | L-cystathionine + H2O => 2-Oxobutanoate + L-cysteine + Ammonium | cytoplasm | 4.4.1.1 | g.32388.CDS.1702 | -
METB1: O-Acetyl-L-homoserine succinate-lyase (adding cysteine) | O-Acetyl-L-homoserine + L-cysteine => Acetate + L-cystathionine + H+ | cytoplasm | 2.5.1.48 | 908290.3.5887.peg | -
CYSTL: cystathionine b-lyase | L-cystathionine + H2O => L-homocysteine + Ammonium + Pyruvate | cytoplasm | 4.4.1.8 | 908290.3.4409_18.peg | -
METS: Methionine Synthase | 5-Methyltetrahydrofolate + L-homocysteine => H+ + L-methionine + 5,6,7,8-Tetrahydrofolate | cytoplasm | 2.1.1.13 | 908290.3.4363.peg | -
METAT: Methionine Adenosyltransferase | ATP + H2O + L-methionine => S-Adenosyl-L-methionine + phosphate + Diphosphate | cytoplasm | 2.5.1.6 | g.32388.CDS.3753 | -
METSOXR1r: L-methionine-S-oxide reductase, reversible | L-Methionine Sulfoxide + Reduced thioredoxin <=> H2O + L-methionine + Oxidized thioredoxin | cytoplasm | 1.8.4.13, 1.8.4.14 | g.32388.CDS.3305 or g.32388.CDS.3622 or g.32388.CDS.3277 or g.32388.CDS.4776 | -
SHSL1r: O-succinylhomoserine lyase reversible | L-cysteine + O-Succinyl-L-homoserine <=> L-cystathionine + H+ + Succinate | cytoplasm | 4.2.99.9 | 908290.3.peg.5887 | -
CYSS: cysteine synthase | O-Acetyl-L-serine + Hydrogen sulfide => Acetate + L-cysteine + H+ | cytoplasm | 2.5.1.47 | 908290.3.1111_5.peg or 908290.3.4538_7.peg | -
SHSL2: O-succinylhomoserine lyase (H2S), irreversible | Hydrogen sulfide + O-Succinyl-L-homoserine => H+ + L-homocysteine + Succinate | cytoplasm | 4.2.99.9 | 908290.3.peg.5887 | -
AHCYSNS_r: S-adenosylhomocysteine nucleosidase reversible | S-Adenosyl-L-homocysteine + H2O <=> Adenine + S-Ribosyl-L-homocysteine | cytoplasm | 3.2.2.9 | g.32388.CDS.560 and g.32388.CDS.560 | -
HSERTA: homoserine O-trans-acetylase | Acetyl-CoA + L-homoserine <=> O-Acetyl-L-homoserine + CoA | cytoplasm | 2.3.1.31 | 908290.3.2959.peg or 908290.3.3643.peg or 908290.3.3644.peg | -
MCLOR: 3-Mercaptolactate:NAD+ Oxidoreductase | 3-Mercaptolactate + NAD+ <=> H+ + 3-mercaptopyruvate + NADH | cytoplasm | 1.1.1.27 | g.32388.CDS.5469 or g.32388.CDS.1249 or g.32388.CDS.2439 | -
MCPST: 3-Mercaptopyruvate Sulfurtransferase | hydrogen cyanide + 3-mercaptopyruvate => H+ + Pyruvate + thiocyanate | cytoplasm | 2.8.1.2 | g.32388.CDS.1862 | -
RE3009C | Phosphoadenosine phosphosulfate + Reduced thioredoxin => 2 H+ + adenosine 3,5-bismonophosphate(4-) + Sulfite + Oxidized thioredoxin | cytoplasm | - | g.32388.CDS.4906 and g.32388.CDS.4906 | -
SERATi: Serine acetyltransferase (EC 2.3.1.30) | Acetyl-CoA + L-serine => O-Acetyl-L-serine + CoA | cytoplasm | 2.3.1.30 | 908290.3.3263_4.peg or 908290.3.3967_1.peg or 908290.3.5766_1.peg | -
SHSL4: O-succinylhomoserine lyase (elimination) | H2O + O-Succinyl-L-homoserine => 2-Oxobutanoate + H+ + Ammonium + Succinate | cytoplasm | - | g.32388.CDS.5405 | -
SULFR: Sulfate reductase | 2 Ferrocytochrome C + 2 H+ + sulfate => 2 Ferricytochrome c + H2O + Sulfite | cytoplasm | 1.8.2.1 | g.32388.CDS.2272 | -